# Pyruvate metabolism - Paracoccus contaminans
KEGG pathway pcon00620
Organism: Paracoccus contaminans (Prokaryotes > Bacteria > Alphaproteobacteria > Paracoccus)
Genes are placed on KEGG's reference pathway by orthology. The organism may not use every step.
Class: Metabolism > Carbohydrate metabolism

## Pyruvate oxidation, pyruvate => acetyl-CoA (module M00307, complete in this genome)
Step 1: Pyruvate + Thiamin diphosphate => 2-(alpha-Hydroxyethyl)thiamine diphosphate. Pyruvate + Thiamin diphosphate <=> 2-(alpha-Hydroxyethyl)thiamine diphosphate + CO2 (R00014, EC 1.2.4.1). Catalysed by pyruvate dehydrogenase E1 component subunit alpha: B0A89_07020; pyruvate dehydrogenase E1 component subunit beta: B0A89_07015.
Step 2: 2-(alpha-Hydroxyethyl)thiamine diphosphate + Enzyme N6-(lipoyl)lysine <=> [Dihydrolipoyllysine-residue acetyltransferase] S-acetyldihydrolipoyllysine + Thiamin diphosphate (R03270, EC 1.2.4.1). Catalysed by pyruvate dehydrogenase E1 component subunit alpha: B0A89_07020; pyruvate dehydrogenase E1 component subunit beta: B0A89_07015.
Step 3: [Dihydrolipoyllysine-residue acetyltransferase] S-acetyldihydrolipoyllysine <=> Acetyl-CoA + Enzyme N6-(dihydrolipoyl)lysine. Acetyl-CoA + Enzyme N6-(dihydrolipoyl)lysine <=> CoA + [Dihydrolipoyllysine-residue acetyltransferase] S-acetyldihydrolipoyllysine (R02569, EC 2.3.1.12). Catalysed by pyruvate dehydrogenase E2 component (dihydrolipoyllysine-residue acetyltransferase): B0A89_07005.
* Alternative to steps 1-3: Pyruvate => Acetyl-CoA. Pyruvate + CoA + NAD+ <=> Acetyl-CoA + CO2 + NADH + H+ (R00209, EC 1.2.1.104). Catalysed by pyruvate dehydrogenase E1 component subunit alpha: B0A89_07020; pyruvate dehydrogenase E1 component subunit beta: B0A89_07015; dihydrolipoyl dehydrogenase: B0A89_00625, B0A89_08670; pyruvate dehydrogenase E2 component (dihydrolipoyllysine-residue acetyltransferase): B0A89_07005.
Step 4: Enzyme N6-(dihydrolipoyl)lysine <=> Enzyme N6-(lipoyl)lysine. Enzyme N6-(dihydrolipoyl)lysine + NAD+ <=> Enzyme N6-(lipoyl)lysine + NADH + H+ (R07618, EC 1.8.1.4). Catalysed by dihydrolipoyl dehydrogenase: B0A89_00625, B0A89_08670.

## CAM (Crassulacean acid metabolism), light (module M00169, complete in this genome)
Step 1: (S)-Malate <=> Pyruvate + CO2. (S)-Malate + NADP+ <=> Pyruvate + CO2 + NADPH + H+ (R00216, EC 1.1.1.40). Catalysed by malate dehydrogenase (oxaloacetate-decarboxylating)(NADP+): B0A89_09905.
Step 2: Pyruvate <=> Phosphoenolpyruvate. ATP + Pyruvate + Orthophosphate <=> AMP + Phosphoenolpyruvate + Diphosphate (R00206, EC 2.7.9.1). Catalysed by pyruvate, orthophosphate dikinase: B0A89_08615.

## Further reactions
* Oxaloacetate <=> (S)-Malate. (S)-Malate + NAD+ <=> Oxaloacetate + NADH + H+ (R00342, EC 1.1.1.37). Catalysed by malate dehydrogenase: B0A89_09540.
* Phosphoenolpyruvate => Pyruvate. ATP + Pyruvate <=> ADP + Phosphoenolpyruvate (R00200, EC 2.7.1.40). Catalysed by pyruvate kinase: B0A89_07805.
* Acetate <=> Acetyl adenylate. ATP + Acetate <=> Diphosphate + Acetyl adenylate (R00316, EC 6.2.1.1). Catalysed by acetyl-CoA synthetase: B0A89_12020, B0A89_14370.
* Acetyl adenylate <=> Acetyl-CoA. Acetyl adenylate + CoA <=> AMP + Acetyl-CoA (R00236, EC 6.2.1.1). Catalysed by acetyl-CoA synthetase: B0A89_12020, B0A89_14370.
* Acetyl-CoA => Acetoacetyl-CoA. 2 Acetyl-CoA <=> CoA + Acetoacetyl-CoA (R00238, EC 2.3.1.9). Catalysed by acetyl-CoA C-acetyltransferase: B0A89_08010, B0A89_09655, B0A89_14365.
* Acetyl-CoA => (S)-Malate. (S)-Malate + CoA <=> Acetyl-CoA + H2O + Glyoxylate (R00472, EC 2.3.3.9). Catalysed by malate synthase: B0A89_08070.
* Acetyl-CoA => Malonyl-CoA. ATP + Acetyl-CoA + HCO3- <=> ADP + Orthophosphate + Malonyl-CoA (R00742, EC 6.4.1.2). Catalysed by acetyl-CoA carboxylase, biotin carboxylase subunit: B0A89_13865; acetyl-CoA carboxylase carboxyl transferase subunit alpha: B0A89_04030; acetyl-CoA carboxylase carboxyl transferase subunit beta: B0A89_03105; acetyl-CoA carboxylase biotin carboxyl carrier protein: B0A89_13860.
* Acetyl-CoA => alpha-Isopropylmalate. alpha-Isopropylmalate + CoA <=> Acetyl-CoA + 3-Methyl-2-oxobutanoic acid + H2O (R01213, EC 2.3.3.13). Catalysed by 2-isopropylmalate synthase: B0A89_00670, B0A89_00870.
* (R)-Lactate => Pyruvate. (R)-Lactate + 2 Ferricytochrome c <=> Pyruvate + 2 Ferrocytochrome c + 2 H+ (R00197, EC 1.1.2.4). Catalysed by D-lactate dehydrogenase (cytochrome): B0A89_00250.
* Oxaloacetate <=> Phosphoenolpyruvate. ATP + Oxaloacetate <=> ADP + Phosphoenolpyruvate + CO2 (R00341, EC 4.1.1.49). Catalysed by phosphoenolpyruvate carboxykinase (ATP): B0A89_09740.
* Phosphoenolpyruvate => Pyruvate. Nucleoside triphosphate + Pyruvate <=> NDP + Phosphoenolpyruvate (R02320, EC 2.7.1.40). Catalysed by pyruvate kinase: B0A89_07805.
* (S)-Malate <=> Fumarate. (S)-Malate <=> Fumarate + H2O (R01082, EC 4.2.1.2). Catalysed by fumarate hydratase, class II: B0A89_01765.
* (S)-Lactate => Pyruvate. (S)-Lactate + 2 Ferricytochrome c <=> Pyruvate + 2 Ferrocytochrome c + 2 H+ (R00196, EC 1.1.2.3). Catalysed by L-lactate dehydrogenase (cytochrome): lldD (B0A89_01615).
* Acetaldehyde <=> Acetate. Acetaldehyde + NAD+ + H2O <=> Acetate + NADH + H+ (R00710, EC 1.2.1.3). Catalysed by aldehyde dehydrogenase (NAD+): B0A89_04770, B0A89_07585, B0A89_14290.
* Acetaldehyde <=> Acetate. Acetaldehyde + NADP+ + H2O <=> Acetate + NADPH + H+ (R00711, EC 1.2.1.-). Catalysed by aldehyde dehydrogenase: B0A89_07900.
* Ethanol <=> Acetaldehyde. Ethanol + NAD+ <=> Acetaldehyde + NADH + H+ (R00754, EC 1.1.1.1). Catalysed by S-(hydroxymethyl)glutathione dehydrogenase / alcohol dehydrogenase: B0A89_05650.
* (R)-S-Lactoylglutathione => (R)-Lactate. (R)-S-Lactoylglutathione + H2O <=> Glutathione + (R)-Lactate (R01736, EC 3.1.2.6). Catalysed by hydroxyacylglutathione hydrolase: B0A89_13975.
* (R)-Lactaldehyde <=> Methylglyoxal. (R)-Lactaldehyde + NAD+ <=> Methylglyoxal + NADH + H+ (R02527, EC 1.1.1.79). Catalysed by glyoxylate/hydroxypyruvate reductase: B0A89_00910.
* (R)-S-Lactoylglutathione <=> Methylglyoxal. (R)-S-Lactoylglutathione <=> Glutathione + Methylglyoxal (R02530, EC 4.4.1.5). Catalysed by lactoylglutathione lyase: B0A89_08100.

## Modules complete in this genome
* Pyruvate oxidation, pyruvate => acetyl-CoA (M00307)
* CAM (Crassulacean acid metabolism), light (M00169)
